Dehalococcoides mccartyi GY50

Carbohydrate-active enzymes of this genome, by CAZy family (locus or protein name [GenBank protein]).
Taxonomy ID: 1388758
Lineage: cellular organisms; Bacteria; Bacillati; Chloroflexota; Dehalococcoidia; Dehalococcoidales; Dehalococcoidaceae; Dehalococcoides; Dehalococcoides mccartyi
GlycosylTransferases (GT) in 5 proteins; Carbohydrate Esterases (CE) in 1 proteins

GT2+CE4
  GY50_0974 [AHB13747.1]
GT4
  GY50_0860 [AHB13640.1]
  GY50_0881 [AHB13661.1]
  GY50_0214 [AHB12999.1]
GT55
  GY50_1201 (MngA) [AHB13972.1]